Pathway: Pyruvate metabolism - Methanoculleus submarinus
KEGG pathway msum00620
Organism: Methanoculleus submarinus (Prokaryotes > Archaea > Methanobacteriota > Methanoculleus)
Derived from the reference map by orthology, which does not show that the pathway is active here.
Class: Metabolism > Carbohydrate metabolism

Reactions:
* Pyruvate <=> Acetyl-CoA. 2 Reduced ferredoxin + Acetyl-CoA + CO2 + 2 H+ <=> 2 Oxidized ferredoxin + Pyruvate + CoA (R01196, EC 1.2.7.1, 1.2.7.11). Catalysed by pyruvate ferredoxin oxidoreductase alpha subunit: porA (OH143_05870), porA (OH143_10265); pyruvate ferredoxin oxidoreductase beta subunit: OH143_05865, OH143_10270; pyruvate ferredoxin oxidoreductase delta subunit: OH143_05880, OH143_10260; pyruvate ferredoxin oxidoreductase gamma subunit: OH143_05875, OH143_10255; 2-oxoglutarate/2-oxoacid ferredoxin oxidoreductase subunit alpha: OH143_04425, OH143_10935; 2-oxoglutarate/2-oxoacid ferredoxin oxidoreductase subunit beta: OH143_04430, OH143_10930.
* Enzyme N6-(dihydrolipoyl)lysine <=> Enzyme N6-(lipoyl)lysine. Enzyme N6-(dihydrolipoyl)lysine + NAD+ <=> Enzyme N6-(lipoyl)lysine + NADH + H+ (R07618, EC 1.8.1.4). Catalysed by dihydrolipoyl dehydrogenase: OH143_09165.
* Oxaloacetate <=> (S)-Malate. (S)-Malate + NAD+ <=> Oxaloacetate + NADH + H+ (R00342, EC 1.1.1.37). Catalysed by malate dehydrogenase: OH143_06495, OH143_10695.
* Pyruvate <=> Phosphoenolpyruvate. ATP + Pyruvate + H2O <=> AMP + Phosphoenolpyruvate + Orthophosphate (R00199, EC 2.7.9.2). Catalysed by pyruvate, water dikinase: ppsA (OH143_03495).
* Phosphoenolpyruvate => Pyruvate. ATP + Pyruvate <=> ADP + Phosphoenolpyruvate (R00200, EC 2.7.1.40). Catalysed by pyruvate kinase: pyk (OH143_09350).
* Acetyl phosphate => Acetate. Acetyl phosphate + H2O <=> Acetate + Orthophosphate (R00317, EC 3.6.1.7). Catalysed by acylphosphatase: OH143_10480.
* Acetate <=> Acetyl adenylate. ATP + Acetate <=> Diphosphate + Acetyl adenylate (R00316, EC 6.2.1.1). Catalysed by acetyl-CoA synthetase: OH143_00490, acs (OH143_01170), acs (OH143_06980), OH143_12495.
* Acetyl adenylate <=> Acetyl-CoA. Acetyl adenylate + CoA <=> AMP + Acetyl-CoA (R00236, EC 6.2.1.1). Catalysed by acetyl-CoA synthetase: OH143_00490, acs, OH143_12495.
* Acetyl-CoA => Acetoacetyl-CoA. 2 Acetyl-CoA <=> CoA + Acetoacetyl-CoA (R00238, EC 2.3.1.9). Catalysed by acetyl-CoA C-acetyltransferase: OH143_06080.
* Acetyl-CoA => (R)-2-Hydroxybutane-1,2,4-tricarboxylate. Acetyl-CoA + H2O + 2-Oxoglutarate <=> (R)-2-Hydroxybutane-1,2,4-tricarboxylate + CoA (R00271, EC 2.3.3.14). Catalysed by methanogen homocitrate synthase: OH143_09885.
* Pyruvate => Oxaloacetate. ATP + Pyruvate + HCO3- <=> ADP + Orthophosphate + Oxaloacetate (R00344, EC 6.4.1.1). Catalysed by pyruvate carboxylase subunit A: OH143_02430; pyruvate carboxylase subunit B: oadA (OH143_02435).
* Acetyl-CoA => alpha-Isopropylmalate. alpha-Isopropylmalate + CoA <=> Acetyl-CoA + 3-Methyl-2-oxobutanoic acid + H2O (R01213, EC 2.3.3.13). Catalysed by 2-isopropylmalate synthase: OH143_02575.
* Phosphoenolpyruvate => Pyruvate. Nucleoside triphosphate + Pyruvate <=> NDP + Phosphoenolpyruvate (R02320, EC 2.7.1.40). Catalysed by pyruvate kinase: pyk.
* (S)-Malate <=> Fumarate. (S)-Malate <=> Fumarate + H2O (R01082, EC 4.2.1.2). Catalysed by fumarate hydratase subunit alpha: OH143_10950; fumarate hydratase subunit beta: OH143_10945.
* (R)-S-Lactoylglutathione => (R)-Lactate. (R)-S-Lactoylglutathione + H2O <=> Glutathione + (R)-Lactate (R01736, EC 3.1.2.6). Catalysed by hydroxyacylglutathione hydrolase: OH143_07050.

Compounds on the reference map, across all species:
Pyruvate; Acetyl-CoA; Acetate; Oxaloacetate; Succinate; Formate; Thiamin diphosphate; Phosphoenolpyruvate; Malonyl-CoA; Acetaldehyde; Fumarate; (S)-Malate; (S)-Lactate; Acetyl phosphate; (R)-Lactate; Acetoacetyl-CoA; (S)-Lactaldehyde; Ethanol; Methylglyoxal; (R)-Lactaldehyde; (R)-2-Hydroxybutane-1,2,4-tricarboxylate; (R)-2-Ethylmalate; alpha-Isopropylmalate; Acetylenedicarboxylate; (R)-S-Lactoylglutathione; 2-Hydroxyethylenedicarboxylate; 2-(alpha-Hydroxyethyl)thiamine diphosphate; Acetyl adenylate; 2-Propylmalate; Enzyme N6-(lipoyl)lysine; Enzyme N6-(dihydrolipoyl)lysine; [Dihydrolipoyllysine-residue acetyltransferase] S-acetyldihydrolipoyllysine

Modules complete in this genome:
* Pyruvate oxidation, pyruvate => acetyl-CoA (M00307)

Related pathways:
* Glycolysis / Gluconeogenesis; Citrate cycle (TCA cycle); Fatty acid biosynthesis; Alanine, aspartate and glutamate metabolism; Glycine, serine and threonine metabolism; Valine, leucine and isoleucine biosynthesis; Lysine biosynthesis; Glyoxylate and dicarboxylate metabolism; Propanoate metabolism; Butanoate metabolism; Nicotinate and nicotinamide metabolism
